Clusters of the STRING functional association network
Organism: Streptomyces platensis

Mostly uncharacterized, incl. Reductive iron assimilation, and Domain of unknown function DUF5919: OSY48151.1, OSY47549.1, smc_1, OSY47705.1, OSY46686.1, OSY46628.1, OSY46370.1, OSY45921.1, OSY45803.1, OSY45576.1, OSY45226.1, OSY44647.1, OSY44666.1, OSY43384.1, OSY43410.1, surA, OSY40647.1, OSY40510.1, OSY40011.1, OSY39741.1, OSY38641.1, OSY38030.1, OSY37144.1, OSY36065.1, OSY35316.1, OSY35259.1, OSY34756.1
Mostly uncharacterized, incl. Reductive iron assimilation, and Domain of unknown function DUF5919: OSY48151.1, OSY47549.1, OSY46686.1, OSY46628.1, OSY46370.1, OSY45921.1, OSY45576.1, OSY44647.1, OSY44666.1, OSY43384.1, OSY43410.1, surA, OSY40647.1, OSY40510.1, OSY40011.1, OSY38641.1, OSY38030.1, OSY37144.1, OSY36065.1, OSY35316.1, OSY34756.1
Mostly uncharacterized, incl. Domain of unknown function DUF5919, and Trigger factor/SurA domain superfamily: OSY47549.1, OSY46686.1, OSY46370.1, OSY45921.1, surA, OSY40647.1, OSY40510.1, OSY40011.1, OSY38641.1, OSY38030.1, OSY37144.1, OSY36065.1, OSY35316.1, OSY34756.1
Mixed, incl. Trigger factor/SurA domain superfamily, and Pentose and glucuronate interconversions: OSY46686.1, surA, OSY40647.1, OSY38030.1, OSY37144.1, OSY36065.1
Mixed, incl. Domain of unknown function DUF5919, and DNA polymerase complex: OSY47549.1, OSY46370.1, OSY45921.1, OSY40510.1, OSY40011.1
Mixed, incl. Reductive iron assimilation, and Domain of unknown function DUF4429: OSY48151.1, OSY46628.1, OSY45576.1, OSY44647.1, OSY44666.1, OSY43384.1, OSY43410.1
Mixed, incl. Transglycosylase SLT domain, and Biosynthesis of siderophore group nonribosomal peptides: smc_1, OSY47705.1, OSY45803.1, OSY45226.1, OSY39741.1, OSY35259.1
Mixed, incl. Orc1-like, AAA ATPase domain, and DNA methylation on adenine: embR_3, OSY46614.1, OSY46510.1, afsR_3, OSY46179.1, afsR_4, OSY45092.1, spk1_1, OSY44334.1, OSY44335.1, OSY43869.1, moaR1, OSY41125.1, OSY38806.1, OSY38807.1, ndx1_3
Mostly uncharacterized, incl. DNA methylation on adenine, and TPR repeat: OSY46614.1, OSY46510.1, afsR_3, OSY46179.1, OSY45092.1, OSY44334.1, OSY44335.1, OSY41125.1, OSY38806.1, OSY38807.1, ndx1_3
Mixed, incl. Acyl-CoA dehydrogenase family member 10/11, N-terminal, and Quinone oxidoreductase/zeta-crystallin, conserved site: bbsG_1, OSY46208.1, mmgC_10, acdA_5, mas
Mixed, incl. Asparagine synthase, and Protein dephosphorylation: OSY46614.1, OSY45092.1, OSY44334.1, OSY44335.1, OSY41125.1, OSY38807.1
Orc1-like, AAA ATPase domain, and Fusaric acid resistance protein-like: embR_3, afsR_4, spk1_1, OSY43869.1, moaR1
Mixed, incl. Transglycosylase SLT domain 1, and Protein secretion: OSY40287.1, OSY40288.1, ykfC, OSY37381.1, OSY37382.1, OSY37383.1, OSY37384.1, OSY37385.1, OSY37386.1, OSY35208.1
Mixed, incl. Protein secretion, and P-loop containing nucleoside triphosphate hydrolase: OSY37382.1, OSY37383.1, OSY37384.1, OSY37385.1, OSY37386.1
Mixed, incl. SMI1 / KNR4 family, and Xanthomonas XOO_2897-like deaminase: OSY42639.1, OSY42640.1, OSY42642.1, OSY42229.1, OSY42230.1
Transglycosylase SLT domain, and Sporulation: OSY48270.1, OSY48272.1, OSY44990.1, OSY40646.1, OSY38784.1, OSY38786.1
Mixed, incl. Thioredoxin, and Phospholipase D, N-terminal: OSY45526.1, OSY45527.1, pknE_1, OSY45529.1, pknE_2, pld_1
Mixed, incl. Putative sensory transduction regulator YbjN, and Diacylglycerol kinase catalytic domain (presumed): dagK_1, OSY47570.1, OSY47003.1, OSY44793.1, OSY42259.1, pimB, OSY39562.1
Mixed, incl. DnaJ domain, and Protein of unknown function DUF2252: OSY46734.1, OSY46735.1, OSY46736.1, OSY46737.1, glpE
Mixed, incl. Protein of unknown function DUF2993, and ThiS family: OSY36896.1, OSY36897.1, OSY36898.1, OSY36899.1, OSY36900.1
Mixed, incl. Bifunctional DNA primase/polymerase, N-terminal, and Protein dimerization activity: OSY40641.1, OSY40642.1, OSY40643.1, drrA_11, OSY40645.1
Mixed, incl. Sterol catabolic process, and Lipid oxidation: kstR2_3, OSY46870.1, fabG_7, echA8_6, gctA, catJ, OSY46875.1, fabG_8, mmgC_4, mmgC_5, catI, OSY46379.1, paaJ_1, OSY46381.1, paaF_1, OSY46383.1, mmgC_9, OSY45791.1, acdA_4, OSY45793.1, OSY45794.1, lcfB_5, OSY44520.1, OSY44521.1, caiD_1, mmgC_12, paaJ_2, OSY41135.1, OSY41137.1, mmgC_14, OSY35400.1, OSY35404.1, OSY35154.1
Mixed, incl. ArgE/DapE/ACY1/CPG2/YscS, conserved site, and Protein-exporting ATPase activity: OSY48287.1, OSY48288.1, OSY48289.1, OSY40290.1, dapE_4
Mixed, incl. NYN domain, and Lamin tail domain: OSY46218.1, OSY45520.1, OSY45521.1, drrA_5, OSY45523.1, OSY45524.1, OSY45323.1, OSY45324.1, OSY44265.1, OSY44266.1, nudF_2
Mixed, incl. Sterol catabolic process, and Acyl-CoA dehydrogenase/oxidase, N-terminal: kstR2_3, OSY46870.1, fabG_7, echA8_6, gctA, catJ, OSY46875.1, fabG_8, mmgC_4, mmgC_5, catI, OSY46379.1, paaJ_1, OSY46381.1, paaF_1, OSY46383.1, mmgC_9, OSY45791.1, acdA_4, OSY45793.1, OSY45794.1, mmgC_12, paaJ_2, mmgC_14
Mixed, incl. NYN domain, and Lamin tail domain: OSY46218.1, OSY45323.1, OSY45324.1, OSY44265.1, OSY44266.1, nudF_2
Mixed, incl. Sterol catabolic process, and Lipid oxidation: OSY46870.1, fabG_7, echA8_6, gctA, catJ, OSY46875.1, catI, OSY46379.1, paaJ_1, OSY46381.1, paaF_1, OSY46383.1, mmgC_9, OSY45791.1, acdA_4, OSY45793.1, OSY45794.1, mmgC_12, paaJ_2
Mixed, incl. NYN domain, and ABC-2 type transporter: OSY45520.1, OSY45521.1, drrA_5, OSY45523.1, OSY45524.1
RDD family, and Single-stranded RNA binding: hslR, OSY44907.1, OSY44908.1, OSY44909.1, OSY41620.1
Mixed, incl. DUF35 OB-fold domain, acyl-CoA-associated, and Lipid oxidation: OSY46379.1, paaJ_1, OSY46381.1, paaF_1, OSY46383.1, mmgC_9, OSY45791.1, acdA_4, OSY45793.1, OSY45794.1
DUF35 OB-fold domain, acyl-CoA-associated, and Lipid oxidation: OSY46379.1, paaJ_1, OSY46381.1, paaF_1, OSY46383.1
Mixed, incl. A-factor biosynthesis hotdog domain, and 3-5-exoribonuclease activity: OSY43786.1, arpA_1, OSY36787.1, arpA_4, OSY35713.1, cdhR_7, orn
Mixed, incl. Tubby-like, C-terminal, and Cupin domain: OSY46772.1, OSY46773.1, OSY45799.1, OSY37387.1, OSY34674.1, OSY34675.1
Mixed, incl. Peptidase M48, and LytR/CpsA/Psr regulator, C-terminal domain: OSY44693.1, OSY44694.1, OSY44695.1, OSY44697.1, OSY44699.1
Mixed, incl. Ami_2, and Magnesium chelatase activity: OSY46711.1, OSY46712.1, OSY46713.1, OSY44268.1, OSY40679.1, OSY40680.1, OSY38449.1
Mostly uncharacterized, incl. Peptidoglycan biosynthesis protein MurJ, and Cell aggregation: OSY48191.1, OSY47677.1, OSY47232.1, OSY47277.1, mviN_1, OSY46676.1, femX, OSY46678.1, mviN_2, OSY46710.1, OSY46460.1, OSY45677.1, OSY45433.1, OSY45217.1, OSY45219.1, xylE, OSY45225.1, OSY45012.1, OSY44659.1, OSY44687.1, OSY44392.1, OSY44253.1, apr_1, OSY44255.1, OSY44326.1, OSY44327.1, OSY44328.1, OSY43759.1, OSY40897.1, mviN_3, OSY37930.1, OSY37484.1, OSY37485.1, whiB, OSY36292.1, OSY36057.1, OSY36066.1, kstR_4, OSY36068.1, OSY36069.1, OSY36074.1, OSY36041.1, OSY35938.1, OSY35253.1, OSY35254.1, OSY35255.1, OSY35261.1
Mostly uncharacterized, incl. Cell aggregation, and Bifunctional DNA primase/polymerase, N-terminal: OSY48191.1, OSY47677.1, OSY47232.1, OSY47277.1, OSY46676.1, OSY46710.1, OSY46460.1, OSY45225.1, OSY44659.1, OSY44687.1, OSY44392.1, OSY44253.1, apr_1, OSY44255.1, OSY43759.1, OSY37930.1, OSY36292.1, OSY36057.1, OSY36066.1, kstR_4, OSY36068.1, OSY36069.1, OSY36074.1, OSY36041.1, OSY35938.1, OSY35261.1
Mostly uncharacterized, incl. Cell aggregation, and Bifunctional DNA primase/polymerase, N-terminal: OSY48191.1, OSY47677.1, OSY47232.1, OSY47277.1, OSY46676.1, OSY46710.1, OSY46460.1, OSY45225.1, OSY44659.1, OSY44687.1, OSY44392.1, OSY43759.1, OSY36292.1, OSY36057.1, OSY36066.1, kstR_4, OSY36068.1, OSY36069.1, OSY36074.1, OSY36041.1, OSY35938.1
Mostly uncharacterized, incl. Phosphatase, and Domain of unknown function DUF4429: OSY48191.1, OSY47677.1, OSY47277.1, OSY46676.1, OSY46710.1, OSY46460.1, OSY45225.1, OSY44392.1, OSY43759.1, OSY36057.1, OSY36074.1, OSY36041.1, OSY35938.1
Mixed, incl. Domain of unknown function DUF4429, and tRNA wobble uridine modification: OSY48191.1, OSY46676.1, OSY46460.1, OSY44392.1, OSY43759.1, OSY36074.1, OSY35938.1
